Organism: Acetobacter senegalensis. Proteins placed by automatic annotation (unreviewed entries).

Sub-pathway: (S)-tetrahydrodipicolinate from L-aspartate
Step 1 of 4: aspartate kinase (EC 2.7.2.4). Genes: lysC (ASN_3732, A0A0U5F0V7)
  L-aspartate + ATP = 4-phospho-L-aspartate + ADP [RHEA:23776]
Step 2 of 4: aspartate-semialdehyde dehydrogenase (EC 1.2.1.11). Genes: asd (ASN_1597, A0A0U5ETW3)
  L-aspartate 4-semialdehyde + phosphate + NADP(+) = 4-phospho-L-aspartate + NADPH + H(+) [RHEA:24284]
Step 3 of 4: 4-hydroxy-tetrahydrodipicolinate synthase (EC 4.3.3.7). Genes: dapA (ASN_3664, A0A0U5F296)
  L-aspartate 4-semialdehyde + pyruvate = (2S,4S)-4-hydroxy-2,3,4,5-tetrahydrodipicolinate + H2O + H(+) [RHEA:34171]
Step 4 of 4: 4-hydroxy-tetrahydrodipicolinate reductase (EC 1.17.1.8). Genes: dapB (ASN_1888, A0A0U5EU24)
  (S)-2,3,4,5-tetrahydrodipicolinate + NADP(+) + H2O = (2S,4S)-4-hydroxy-2,3,4,5-tetrahydrodipicolinate + NADPH + H(+) [RHEA:35331]
  (S)-2,3,4,5-tetrahydrodipicolinate + NAD(+) + H2O = (2S,4S)-4-hydroxy-2,3,4,5-tetrahydrodipicolinate + NADH + H(+) [RHEA:35323]

Sub-pathway: LL-2,6-diaminopimelate from (S)-tetrahydrodipicolinate (succinylase route)
Step 1 of 3: 2,3,4,5-tetrahydropyridine-2,6-dicarboxylate N-succinyltransferase (EC 2.3.1.117). Genes: dapD (ASN_2874, A0A0U5BC58)
  (S)-2,3,4,5-tetrahydrodipicolinate + succinyl-CoA + H2O = (S)-2-succinylamino-6-oxoheptanedioate + CoA [RHEA:17325]
Step 3 of 3: succinyl-diaminopimelate desuccinylase (EC 3.5.1.18). Genes: dapE (ASN_2875, A0A0U5EXV8)
  N-succinyl-(2S,6S)-2,6-diaminopimelate + H2O = (2S,6S)-2,6-diaminopimelate + succinate [RHEA:22608]

Sub-pathway: DL-2,6-diaminopimelate from LL-2,6-diaminopimelate
Step 1 of 1: diaminopimelate epimerase (EC 5.1.1.7). Genes: dapF (ASN_1166, A0A0U5ESF4)
  (2S,6S)-2,6-diaminopimelate = meso-2,6-diaminopimelate [RHEA:15393]

Sub-pathway: L-lysine from DL-2,6-diaminopimelate
Step 1 of 1: diaminopimelate decarboxylase (EC 4.1.1.20). Genes: lysA (ASN_311, A0A0U5ESM0)
  meso-2,6-diaminopimelate + H(+) = L-lysine + CO2 [RHEA:15101]

Pathway: L-lysine biosynthesis via DAP pathway (amino-acid biosynthesis) in Acetobacter senegalensis.
